Organism: Novosphingobium olei. Proteins placed by automatic annotation (unreviewed entries).

Sub-pathway: N(2)-acetyl-L-ornithine from L-glutamate
Step 1 of 4: amino-acid N-acetyltransferase (EC 2.3.1.1); glutamate N-acetyltransferase (EC 2.3.1.35). Genes: argJ (HHL27_07135, A0A7Y0GAA6)
  L-glutamate + acetyl-CoA = N-acetyl-L-glutamate + CoA + H(+) [RHEA:24292]
  N(2)-acetyl-L-ornithine + L-glutamate = N-acetyl-L-glutamate + L-ornithine [RHEA:15349]
Step 2 of 4: acetylglutamate kinase (EC 2.7.2.8). Genes: argB (HHL27_16800, A0A7Y0BRN7)
  N-acetyl-L-glutamate + ATP = N-acetyl-L-glutamyl 5-phosphate + ADP [RHEA:14629]
Step 3 of 4: N-acetyl-gamma-glutamyl-phosphate reductase (EC 1.2.1.38). Genes: argC (HHL27_02230, A0A7Y0BL52)
  N-acetyl-L-glutamate 5-semialdehyde + phosphate + NADP(+) = N-acetyl-L-glutamyl 5-phosphate + NADPH + H(+) [RHEA:21588]
Step 4 of 4: acetylornithine transaminase (EC 2.6.1.11). Genes: argD (HHL27_17155, A0A7Y0GCA3)
  N(2)-acetyl-L-ornithine + 2-oxoglutarate = N-acetyl-L-glutamate 5-semialdehyde + L-glutamate [RHEA:18049]

Sub-pathway: carbamoyl phosphate from bicarbonate
Step 1 of 1: carbamoyl-phosphate synthase (glutamine-hydrolyzing) (EC 6.3.5.5). Genes: carA (HHL27_07905, A0A7Y0BNK8)
  hydrogencarbonate + L-glutamine + 2 ATP + H2O = carbamoyl phosphate + L-glutamate + 2 ADP + phosphate + 2 H(+) [RHEA:18633]
  L-glutamine + H2O = L-glutamate + NH4(+) [RHEA:15889]
Step 1 of 1: carbamoyl-phosphate synthase (glutamine-hydrolyzing) (EC 6.3.5.5); carbamoyl-phosphate synthase (ammonia) (EC 6.3.4.16). Genes: carB (HHL27_07900, A0A7Y0BND2)
  hydrogencarbonate + L-glutamine + 2 ATP + H2O = carbamoyl phosphate + L-glutamate + 2 ADP + phosphate + 2 H(+) [RHEA:18633]
  hydrogencarbonate + NH4(+) + 2 ATP = carbamoyl phosphate + 2 ADP + phosphate + 2 H(+) [RHEA:18029]

Sub-pathway: L-arginine from L-ornithine and carbamoyl phosphate
Step 2 of 3: argininosuccinate synthase (EC 6.3.4.5). Genes: argG (HHL27_06440, A0A7Y0G9Y3)
  L-citrulline + L-aspartate + ATP = 2-(N(omega)-L-arginino)succinate + AMP + diphosphate + H(+) [RHEA:10932]
Step 3 of 3: argininosuccinate lyase (EC 4.3.2.1). Genes: argH (HHL27_02540, A0A7Y0BL94)
  2-(N(omega)-L-arginino)succinate = fumarate + L-arginine [RHEA:24020]

Pathway: L-arginine biosynthesis (amino-acid biosynthesis) in Novosphingobium olei.
